MapMan bin: Multi-process regulation > Rop-GTPase regulatory system > small GTPase (ROP)
Species: Magnolia biondii
Database: MapMan bin assignment (PLAZA 5.0)
Identifier: 27.4.1
Parent bin: Multi-process regulation > Rop-GTPase regulatory system

Genes assigned to this bin (4):
- MBI04_g34460_MAGBIO
- MBI05_g23381_MAGBIO
- MBI08_g21300_MAGBIO
- MBI06_g34199_MAGBIO
